D-glycero-D-manno-heptose 7-phosphate biosynthesis in Vibrio tetraodonis subsp. pristinus

Class: Carbohydrate biosynthesis. Proteins placed by automatic annotation (unreviewed entries).

Sub-pathway: D-glycero-alpha-D-manno-heptose 7-phosphate and D-glycero-beta-D-manno-heptose 7-phosphate from sedoheptulose 7-phosphate
Step 1 of 1: D-sedoheptulose-7-phosphate isomerase (EC 5.3.1.28). Genes: gmhA (GTG28_09970, A0A6L8LWL0), lpcA (GTG28_10660, A0A6L8M2C2)
  2 D-sedoheptulose 7-phosphate = D-glycero-alpha-D-manno-heptose 7-phosphate + D-glycero-beta-D-manno-heptose 7-phosphate [RHEA:27489]
